A KEGG organism pathway
Organism: Campylobacter vulpis (Prokaryotes > Bacteria > Campylobacterota > Campylobacter)
Projected from a reference pathway through KEGG orthologs, so not all of it need apply to this organism.
Only part of this genome's gene assignments is listed here.

Reactions
Hydrogen selenide => Selenophosphoric acid. ATP + Hydrogen selenide + H2O <=> AMP + Selenophosphoric acid + Orthophosphate (R03595, EC 2.7.9.3). Catalysed by selenide, water dikinase: selD (CVULP_1568).
L-Seryl-tRNA(Sec) + Selenophosphoric acid => L-Selenocysteinyl-tRNA(Sec). L-Seryl-tRNA(Sec) + Selenophosphoric acid <=> L-Selenocysteinyl-tRNA(Sec) + Orthophosphate (R08219, EC 2.9.1.1). Catalysed by L-seryl-tRNA(Ser) seleniumtransferase: selA (CVULP_0216).
Selenate => Adenylyl selenate. ATP + Selenate <=> Diphosphate + Adenylyl selenate (R04929, EC 2.7.7.4). Catalysed by sulfate adenylyltransferase: sat (CVULP_1316).
L-Selenomethionine => Selenomethionyl-tRNA(Met). ATP + L-Selenomethionine + tRNA(Met) <=> AMP + Diphosphate + Selenomethionyl-tRNA(Met) (R04773, EC 6.1.1.10). Catalysed by methionyl-tRNA synthetase: metS (CVULP_0864).

This pathway is Selenocompound metabolism - Campylobacter vulpis.
KEGG pathway cvu00450
Class: Metabolism > Metabolism of other amino acids
